One subsystem of 1307443.5 (emmamglass/Bacterial_Pathogens_GENRE_Database), a genome-scale metabolic model of Fusobacterium hwasookii ChDC F206: 5 reactions and 5 genes.
The model file names no subsystems; reactions are grouped by the subsystem or pathway that their identifiers have in BiGG, VMH, KEGG or MetaCyc, so a group may be only a fragment of its pathway.
Gene identifiers with a prefix, such as fpd:CTM68_03905, appear to be sequence matches in KEGG and can belong to other species.

- 1,2-Ethanediol + NAD <=> Glycolaldehyde + NADH + H+ in the cytosol. 1,2-Ethanediol:Nad+ Oxidoreductase (EC 1.1.1.77), encoded by fpd:CTM68_03905.
- 2-Phosphoglycolate + H2O => Glycolate + Phosphate in the cytosol. Phosphoglycolate Phosphatase, Glyoxysomal (EC 3.1.3.18), encoded by ruk:A4V00_10210.
- NAD + Glycolate <=> Glyoxalate + NADH + H+ in the cytosol. Glycolate dehydrogenase (NAD) (EC 1.1.1.26, 1.1.1.29, 1.1.99.14), encoded by fhw:RN87_06905.
- Ethylmalonyl-CoA <=> (2R)-ethylmalonyl-CoA in the cytosol. (2S)-ethylmalonyl-CoA epimerase (EC 5.1.99.1), encoded by vil:CFK37_07065.
- NAD + Formate => NADH + CO2 in the cytosol. Nad+ Oxidoreductase (EC 1.17.1.9, 1.2.1.2), encoded by tos:Theos_1375.

Genes: fpd:CTM68_03905, ruk:A4V00_10210, fhw:RN87_06905, vil:CFK37_07065, tos:Theos_1375

Subsystem: Glyoxylate and dicarboxylate metabolism